EMBL GEMs Devosia insulae DS 56: TCA cycle
Organism: Devosia insulae DS 56
3 reactions and 5 genes.
The model file names no subsystems; reactions are grouped by the subsystem or pathway that their identifiers have in BiGG, VMH, KEGG or MetaCyc, so a group may be only a fragment of its pathway.

1. Pyruvate carboxylase (PC), EC 6.4.1.1
   ATP + Bicarbonate + Pyruvate -> ADP + H+ + Oxaloacetate + Phosphate  (cytosol)
   Genes: WP_069908523.1

2. Pyruvate dehydrogenase (dihydrolipoamide dehydrogenase) reversible (PDHcr), EC 1.8.1.4
   Nicotinamide adenine dinucleotide + Dihydrolipoamide -> H+ + Nicotinamide adenine dinucleotide - reduced + Lipoamide  (cytosol)
   Genes: WP_055873660.1 or WP_069910757.1 or WP_069911323.1

3. Oxoglutarate dehydrogenase (lipoamide) (AKGDa), EC 1.2.4.2
   2-Oxoglutarate + H+ + Lipoamide <-> CO2 + S Succinyldihydrolipoamide  (cytosol)
   Genes: WP_069911431.1